EMBL GEMs Marinobacter excellens HL 55: Reactions with no subsystem
Organism: Marinobacter excellens HL 55
19 reactions and 14 genes.

1. Alcohol dehydrogenase (propanol), EC 1.1.1.202
   NAD+ + 1-Propanol <=> H+ + NADH + Propanal  (cytosol)
   Genes: WP_044385154.1 or WP_044389296.1

2. Arsenate reductase (thioredoxin), EC 1.20.4.4
   Arsenate + Reduced thioredoxin => Arsenite + H2O + Oxidized thioredoxin  (cytosol)
   Genes: WP_044389063.1

3. CYSS2, EC 2.5.1.47
   O-Acetyl-L-serine + Thiosulfate => Acetate + S-Sulfo-L-cysteine  (cytosol)
   Genes: WP_044387022.1

4. SCYSSL
   2 Reduced glutathione + S-Sulfo-L-cysteine <=> L-Cysteine + Oxidized glutathione + H+ + Sulfite  (cytosol)

5. Biomass reaction
   0.000215957 10-Formyltetrahydrofolate + 0.497466 L-Alanine + 0.000215957 S-Adenosyl-L-methionine + 0.286451 L-Arginine + 0.233442 L-Asparagine + 0.233442 L-Aspartate + 52.4155 ATP + 0.00504062 Calcium + 0.00504062 Chloride + 0.000557809 CoA + 9.68419e-05 Co2+ + 0.129292 CTP + 0.000686609 Cu2+ + 0.0886878 L-Cysteine + 0.0253397 DATP + 0.0261638 DCTP + 0.0261638 DGTP + 0.0253397 DTTP + 0.000215957 FAD + 0.00650293 Fe2+ + 0.00756142 Fe3+ + 0.254849 L-Glutamine + 0.254849 L-Glutamate + 0.59329 Glycine + 0.208303 GTP + 47.0666 H2O + 0.0917461 L-Histidine + 0.281354 L-Isoleucine + 0.189029 Potassium + 0.436303 L-Leucine + 0.332324 L-Lysine + 0.148832 L-Methionine + 0.00840103 Magnesium + 0.000215957 5,10-Methylenetetrahydrofolate + 0.000669178 Mn2+ + 9.68419e-05 Menaquinol 8 + 0.00177318 NAD+ + 0.000432883 NADP+ + 0.179414 L-Phenylalanine + 0.214074 L-Proline + 0.000215957 Pyridoxal 5'-phosphate + 0.000215957 Riboflavin + 0.208977 L-Serine + 0.004201 Sulfate + 0.000215957 5,6,7,8-Tetrahydrofolate + 0.000215957 Thiamine diphosphate + 0.245675 L-Threonine + 0.0550478 L-Tryptophan + 0.133541 L-Tyrosine + 0.0968419 Undecaprenyl-diphospho-N-acetylmuramoyl-(N-acetylglucosamine)-L-ala-D-glu-meso-2,6-diaminopimeloyl-D-ala-D-ala + 0.139553 UTP + 0.409798 L-Valine + 0.000330231 Zinc => 52.2462 ADP + 52.2462 H+ + 52.242 Phosphate + 0.749462 Diphosphate  (cytosol)

6. Cystathionine b synthase
   L-Homocysteine + L-Serine => H2O + L Cystathionine  (cytosol)

7. Cystathionine g lyase
   H2O + L Cystathionine => 2-Oxobutanoate + L-Cysteine + Ammonium  (cytosol)
   Genes: WP_044386253.1

8. 3 hydroxyacyl CoA dehydratase  3 hydroxydodecanoyl CoA
   (S)-3-Hydroxydodecanoyl-CoA <=> H2O + Trans Dodec 2 enoyl CoA  (cytosol)
   Genes: WP_044386793.1

9. Glutaredoxin reductase, EC 1.8.4.2
   Glutaredoxin (oxidized) + 2 Reduced glutathione => Glutaredoxin (reduced) + Oxidized glutathione  (cytosol)
   Genes: WP_044387086.1 or WP_044387245.1

10. Glutathione peroxidase
   Oxidized glutathione + 2 H2O <=> 2 Reduced glutathione + Hydrogen peroxide  (extracellular space)
   Genes: WP_044386075.1

11. 3-ketoacyl-CoA thiolase, EC 2.3.1.9
   3-Oxohexanoyl-CoA + CoA => Acetyl-CoA + Butanoyl-CoA  (cytosol)
   Genes: WP_044385303.1 or WP_044386699.1 or WP_044389590.1

12. Hydroxymethylglutaryl CoA synthase (ir), EC 2.3.3.10
   Acetoacetyl-CoA + Acetyl-CoA + H2O => CoA + H+ + Hydroxymethylglutaryl CoA  (cytosol)

13. 3-ketoacyl-CoA thiolase, EC 2.3.1.9
   3-Oxooctanoyl-CoA + CoA => Acetyl-CoA + Hexanoyl-CoA (n-C6:0CoA)  (cytosol)
   Genes: WP_044385303.1 or WP_044389590.1

14. 3-ketoacyl-CoA thiolase, EC 2.3.1.9
   3-Oxodecanoyl-CoA + CoA => Acetyl-CoA + Octanoyl-CoA (n-C8:0CoA)  (cytosol)
   Genes: WP_044385303.1 or WP_044389590.1

15. 3-ketoacyl-CoA thiolase, EC 2.3.1.9
   3-Oxododecanoyl-CoA + CoA => Acetyl-CoA + Decanoyl-CoA (n-C10:0CoA)  (cytosol)
   Genes: WP_044385303.1 or WP_044389590.1

16. 3-ketoacyl-CoA thiolase, EC 2.3.1.9
   3-Oxotetradecanoyl-CoA + CoA => Acetyl-CoA + Dodecanoyl-CoA (n-C12:0CoA)  (cytosol)
   Genes: WP_044385303.1 or WP_044389590.1

17. 3-ketoacyl-CoA thiolase, EC 2.3.1.9
   3-Oxohexadecanoyl-CoA + CoA => Acetyl-CoA + Tetradecanoyl-CoA (n-C14:0CoA)  (cytosol)
   Genes: WP_044385303.1 or WP_044389590.1

18. OP4ENH3, EC 4.2.1.80
   H2O + 2-Oxopent-4-enoate => 4-Hydroxy-2-oxopentanoate  (cytosol)
   Genes: WP_044388091.1

19. HOPNTAL3, EC 4.1.3.39
   4-Hydroxy-2-oxopentanoate => Acetaldehyde + Pyruvate  (cytosol)
   Genes: WP_044388087.1